Gut microbiome atlas model msp_1902: Starch and sucrose metabolism
Organism: unclassified Negativibacillus (metagenomic species pangenome msp_1902)
8 reactions.
The model file names no subsystems; reactions are grouped by the subsystem or pathway that their identifiers have in BiGG, VMH, KEGG or MetaCyc, so a group may be only a fragment of its pathway.

1. 1,4-alpha-D-Glucan:orthophosphate alpha-D-glucosyltransferase (rxn06096), EC 2.4.1.1
   Phosphate + H+ + Starch <-> Glucose-1-phosphate + Amylose  (cytosol)

2. ATP:alpha-D-glucose-1-phosphate adenyltransferase (rxn00695), EC 2.7.7.27
   ATP + Glucose-1-phosphate <-> PPi + ADPglucose  (cytosol)

3. Cyclomaltodextrin dextrin-hydrolase (decyclizing) (rxn06316), EC 3.2.1.54
   H2O + Cyclomaltodextrin -> Maltodextrin  (cytosol)

4. 1,4-alpha-D-Glucan maltohydrolase (rxn06097), EC 3.2.1.2
   Starch -> 4 D-Glucose + Maltose  (cytosol)

5. Amylomaltase (maltotriose) (rxn08126), EC 2.4.1.25
   Maltose + Amylotriose <-> D-Glucose + Maltotetraose  (cytosol)

6. Amylomaltase (maltotetraose) (rxn08127), EC 2.4.1.25
   Maltose + Maltotetraose <-> D-Glucose + Maltopentaose  (cytosol)

7. Amylomaltase (maltopentaose) (rxn08128), EC 2.4.1.25
   Maltose + Maltopentaose <-> D-Glucose + Maltohexaose  (cytosol)

8. alpha-D-Glucoside glucohydrolase (rxn00022), EC 3.2.1.20
   H2O + Maltose -> 2 D-Glucose  (cytosol)